Porphyrin metabolism - Nocardia wallacei
KEGG pathway nwl00860
Organism: Nocardia wallacei (Prokaryotes > Bacteria > Actinomycetota > Nocardia)
Genes are placed on KEGG's reference pathway by orthology. The organism may not use every step.
Class: Metabolism > Metabolism of cofactors and vitamins

Porphyrins are a group of chemical compounds with the backbone ring structure consisting of four linked pyrrole units. Metal complexes of porphyrins, as well as those of corrinoids with the one-carbon shorter ring structure, play important biological roles. They include iron-containing heme, magnesium-containing chlorophyll, nickel-containing coenzyme F430 and cobalt-containing cobamide (such as vitamin B12 coenzyme) as shown in this map.

Heme biosynthesis, bacteria, glutamyl-tRNA => coproporphyrin III => heme (module M00926, complete in this genome):
Step 1: L-Glutamyl-tRNA(Glu) => (S)-4-Amino-5-oxopentanoate. L-Glutamyl-tRNA(Glu) + NADPH + H+ <=> (S)-4-Amino-5-oxopentanoate + tRNA(Glu) + NADP+ (R04109, EC 1.2.1.70). Catalysed by glutamyl-tRNA reductase: hemA_2 (NWFMUON74_65810).
Step 2: (S)-4-Amino-5-oxopentanoate => 5-Aminolevulinate. 5-Aminolevulinate <=> (S)-4-Amino-5-oxopentanoate (R02272, EC 5.4.3.8). Catalysed by glutamate-1-semialdehyde 2,1-aminomutase: hemL (NWFMUON74_65700).
Step 3: 5-Aminolevulinate => Porphobilinogen. 2 5-Aminolevulinate <=> Porphobilinogen + 2 H2O (R00036, EC 4.2.1.24). Catalysed by porphobilinogen synthase: NWFMUON74_65770.
Step 4: Porphobilinogen => Hydroxymethylbilane. 4 Porphobilinogen + H2O <=> Hydroxymethylbilane + 4 Ammonia (R00084, EC 2.5.1.61). Catalysed by hydroxymethylbilane synthase: hemC (NWFMUON74_65800).
Step 5: Hydroxymethylbilane => Uroporphyrinogen III. Hydroxymethylbilane <=> Uroporphyrinogen III + H2O (R03165, EC 4.2.1.75). Catalysed by uroporphyrinogen-III synthase: NWFMUON74_14140; uroporphyrinogen III methyltransferase / synthase: NWFMUON74_65790.
Step 6: Uroporphyrinogen III => Coproporphyrinogen III. Uroporphyrinogen III <=> Coproporphyrinogen III + 4 CO2 (R03197, EC 4.1.1.37). Catalysed by uroporphyrinogen decarboxylase: hemE (NWFMUON74_25390).
Step 7: Coproporphyrinogen III => Coproporphyrin III. Coproporphyrinogen III + 3 Oxygen <=> Coproporphyrin III + 3 Hydrogen peroxide (R04178, EC 1.3.3.15). Catalysed by protoporphyrinogen/coproporphyrinogen III oxidase: hemG (NWFMUON74_25410).
Step 8: Coproporphyrin III => Fe-coproporphyrin III. Fe-coproporphyrin III + 2 H+ <=> Coproporphyrin III + Fe2+ (R11329, EC 4.99.1.9). Catalysed by protoporphyrin/coproporphyrin ferrochelatase: hemH (NWFMUON74_35740).
Step 9: Fe-coproporphyrin III => Heme. Fe-coproporphyrin III + 2 Hydrogen peroxide <=> Heme + 2 CO2 + 4 H2O (R11522, EC 1.3.98.5). Catalysed by hydrogen peroxide-dependent heme synthase: NWFMUON74_25430.

Siroheme biosynthesis, glutamyl-tRNA => siroheme (module M00846, complete in this genome):
Step 1: L-Glutamyl-tRNA(Glu) => (S)-4-Amino-5-oxopentanoate. Reaction R04109 (hemA_2), as in step 1 of module M00926.
Step 2: (S)-4-Amino-5-oxopentanoate => 5-Aminolevulinate. Reaction R02272 (hemL), as in step 2 of module M00926.
Step 3: 5-Aminolevulinate => Porphobilinogen. Reaction R00036 (NWFMUON74_65770), as in step 3 of module M00926.
Step 4: Porphobilinogen => Hydroxymethylbilane. Reaction R00084 (hemC), as in step 4 of module M00926.
Step 5: Hydroxymethylbilane => Uroporphyrinogen III. Reaction R03165 (NWFMUON74_14140, NWFMUON74_65790), as in step 5 of module M00926.
Step 6: Uroporphyrinogen III => Precorrin 2. 2 S-Adenosyl-L-methionine + Uroporphyrinogen III <=> 2 S-Adenosyl-L-homocysteine + Precorrin 2 (R03194, EC 2.1.1.107). Catalysed by uroporphyrin-III C-methyltransferase / precorrin-2 dehydrogenase / sirohydrochlorin ferrochelatase: cobA (NWFMUON74_22470); uroporphyrinogen III methyltransferase / synthase: NWFMUON74_65790.
Step 7: Precorrin 2 => Sirohydrochlorin. Precorrin 2 + NAD+ <=> Sirohydrochlorin + NADH + H+ (R03947, EC 1.3.1.76). Catalysed by uroporphyrin-III C-methyltransferase / precorrin-2 dehydrogenase / sirohydrochlorin ferrochelatase: cobA.
Step 8: Sirohydrochlorin => Siroheme. Siroheme + 2 H+ <=> Fe2+ + Sirohydrochlorin (R02864, EC 4.99.1.4). Catalysed by uroporphyrin-III C-methyltransferase / precorrin-2 dehydrogenase / sirohydrochlorin ferrochelatase: cobA.

Cobalamin biosynthesis, aerobic, uroporphyrinogen III => precorrin 2 => cobyrinate a,c-diamide (module M00925, partly present):
Step 1: Uroporphyrinogen III => Precorrin 2. Reaction R03194 (cobA, NWFMUON74_65790), as in step 6 of module M00846.
Step 2: Precorrin 2 => Precorrin 3A. S-Adenosyl-L-methionine + Precorrin 2 <=> S-Adenosyl-L-homocysteine + Precorrin 3A + H+ (R03948, EC 2.1.1.130). Catalysed by precorrin-2 C20-methyltransferase / precorrin-3B C17-methyltransferase: NWFMUON74_32380.
Step 3: Precorrin 3A => Precorrin 3B. Precorrin 3A + Oxygen + NADH + H+ <=> Precorrin 3B + NAD+ + H2O (R05217, EC 1.14.13.83). Catalysed by precorrin-3B synthase: cobG (NWFMUON74_32400).
Step 4: Precorrin 3B => Precorrin 4. S-Adenosyl-L-methionine + Precorrin 3B <=> S-Adenosyl-L-homocysteine + Precorrin 4 (R05180, EC 2.1.1.131). Catalysed by precorrin-2 C20-methyltransferase / precorrin-3B C17-methyltransferase: NWFMUON74_32380.
Step 5: Precorrin 4 => Precorrin 5. S-Adenosyl-L-methionine + Precorrin 4 <=> S-Adenosyl-L-homocysteine + Precorrin 5 (R05181, EC 2.1.1.133). Catalysed by precorrin-4/cobalt-precorrin-4 C11-methyltransferase: cobM (NWFMUON74_64260).
Step 6: Precorrin 5 => Precorrin 6X. Precorrin 6X + Acetate + S-Adenosyl-L-homocysteine <=> Precorrin 5 + S-Adenosyl-L-methionine + H2O (R05219, EC 2.1.1.152). Catalysed by precorrin-6A synthase: NWFMUON74_63840.
Step 7: Precorrin 6X => Precorrin 6Y. Precorrin 6Y + NADP+ <=> Precorrin 6X + NADPH + H+ (R05150, EC 1.3.1.54). Catalysed by precorrin-6A/cobalt-precorrin-6A reductase: NWFMUON74_32360.
Step 8: Precorrin 6Y => Precorrin 8X. 2 S-Adenosyl-L-methionine + Precorrin 6Y <=> 2 S-Adenosyl-L-homocysteine + Precorrin 8X + CO2 (R05149, EC 2.1.1.132). Catalysed by precorrin-6B C5,15-methyltransferase / cobalt-precorrin-6B C5,C15-methyltransferase: NWFMUON74_32340.
Step 9: Precorrin 8X <=> Hydrogenobyrinate (R05177, EC 5.4.99.61). Catalysed by precorrin-8X/cobalt-precorrin-8 methylmutase: cobH (NWFMUON74_32390).
Step 10: Hydrogenobyrinate => Hydrogenobyrinate a,c diamide. Hydrogenobyrinate + 2 L-Glutamine + 2 ATP + 2 H2O <=> Hydrogenobyrinate a,c diamide + 2 Orthophosphate + 2 L-Glutamate + 2 ADP (R05224, EC 6.3.5.9). Catalysed by cobyrinic acid a,c-diamide synthase: cobB_2 (NWFMUON74_22390).
Step 11: Hydrogenobyrinate a,c diamide => Cob(II)yrinate a,c diamide. Hydrogenobyrinate a,c diamide + Cobalt ion + ATP + H2O <=> Cob(II)yrinate a,c diamide + Orthophosphate + ADP + H+ (R05227, EC 6.6.1.2). Catalysed by cobaltochelatase CobN: cobN (NWFMUON74_32420).

Heme biosynthesis, plants and bacteria, glutamate => heme (module M00121, partly present):
Step 1: L-Glutamate => L-Glutamyl-tRNA(Glu). tRNA(Glu) + L-Glutamate + ATP <=> L-Glutamyl-tRNA(Glu) + Diphosphate + AMP (R05578, EC 6.1.1.17). Catalysed by glutamyl-tRNA synthetase: gltX_1 (NWFMUON74_02110), gltX_2 (NWFMUON74_20540).
Step 2: L-Glutamyl-tRNA(Glu) => (S)-4-Amino-5-oxopentanoate. Reaction R04109 (hemA_2), as in step 1 of module M00926.
Step 3: (S)-4-Amino-5-oxopentanoate => 5-Aminolevulinate. Reaction R02272 (hemL), as in step 2 of module M00926.
Step 4: 5-Aminolevulinate => Porphobilinogen. Reaction R00036 (NWFMUON74_65770), as in step 3 of module M00926.
Step 5: Porphobilinogen => Hydroxymethylbilane. Reaction R00084 (hemC), as in step 4 of module M00926.
Step 6: Hydroxymethylbilane => Uroporphyrinogen III. Reaction R03165 (NWFMUON74_14140, NWFMUON74_65790), as in step 5 of module M00926.
Step 7: Uroporphyrinogen III => Coproporphyrinogen III. Reaction R03197 (hemE), as in step 6 of module M00926.
Step 8: Coproporphyrinogen III => Protoporphyrinogen IX. Reaction R03220 or R06895. No gene is listed for this step.
Step 9: Protoporphyrinogen IX => Protoporphyrin. Protoporphyrinogen IX + 3 Oxygen <=> Protoporphyrin + 3 Hydrogen peroxide (R03222, EC 1.3.3.4). Catalysed by protoporphyrinogen/coproporphyrinogen III oxidase: hemG. Alternatively: Protoporphyrinogen IX + 3 Quinone <=> Protoporphyrin + 3 Hydroquinone (R09489, EC 1.3.5.3). Catalysed by menaquinone-dependent protoporphyrinogen oxidase: NWFMUON74_38060, NWFMUON74_38310.
Step 10: Protoporphyrin => Heme. Protoporphyrin + Fe2+ <=> Heme + 2 H+ (R00310, EC 4.98.1.1). Catalysed by protoporphyrin/coproporphyrin ferrochelatase: hemH.

Cobalamin biosynthesis, cobyrinate a,c-diamide => cobalamin (module M00122, partly present):
Step 1: Cob(II)yrinate a,c diamide => Adenosyl cobyrinate a,c diamide. 2 ATP + 2 Cob(II)yrinate a,c diamide + [Reduced NADPH---hemoprotein reductase] <=> 2 Triphosphate + 2 Adenosyl cobyrinate a,c diamide + [Oxidized NADPH---hemoprotein reductase] (R12184, EC 2.5.1.17). Catalysed by cob(I)alamin adenosyltransferase: NWFMUON74_59530; cob(I)alamin adenosyltransferase: cobO (NWFMUON74_22380).
Step 2: Adenosyl cobyrinate a,c diamide => Adenosyl cobyrinate hexaamide. Adenosyl cobyrinate a,c diamide + 4 L-Glutamine + 4 ATP + 4 H2O <=> Adenosyl cobyrinate hexaamide + 4 L-Glutamate + 4 Orthophosphate + 4 ADP (R05225, EC 6.3.5.10). Catalysed by adenosylcobyric acid synthase: cobQ (NWFMUON74_22280).
Step 3: Adenosyl cobyrinate hexaamide => Adenosyl cobinamide. ATP + Adenosyl cobyrinate hexaamide + (R)-1-Aminopropan-2-ol <=> ADP + Orthophosphate + Adenosyl cobinamide (R07302, EC 6.3.1.10). Catalysed by adenosylcobinamide-phosphate synthase: cobD (NWFMUON74_50110).
Step 4: Adenosyl cobinamide => Adenosyl cobinamide phosphate. Reaction R05221 or R06558. No gene is listed for this step.
- Alternative to steps 3-4: Adenosyl cobyrinate hexaamide => Adenosyl cobinamide phosphate. Adenosyl cobyrinate hexaamide + D-1-Aminopropan-2-ol O-phosphate + ATP <=> Adenosyl cobinamide phosphate + ADP + Orthophosphate (R06529, EC 6.3.1.10). Catalysed by adenosylcobinamide-phosphate synthase: cobD.
Step 5: Adenosyl cobinamide phosphate => Adenosine-GDP-cobinamide. Reaction R05222. No gene is listed for this step.
Step 6: New starting compound: Dimethylbenzimidazole => N1-(5-Phospho-alpha-D-ribosyl)-5,6-dimethylbenzimidazole. Nicotinate D-ribonucleotide + Dimethylbenzimidazole <=> Nicotinate + N1-(5-Phospho-alpha-D-ribosyl)-5,6-dimethylbenzimidazole + H+ (R04148, EC 2.4.2.21). Catalysed by nicotinate-nucleotide--dimethylbenzimidazole phosphoribosyltransferase: NWFMUON74_49320.
Step 7: N1-(5-Phospho-alpha-D-ribosyl)-5,6-dimethylbenzimidazole => alpha-Ribazole. N1-(5-Phospho-alpha-D-ribosyl)-5,6-dimethylbenzimidazole + H2O <=> alpha-Ribazole + Orthophosphate (R04594, EC 3.1.3.73). Catalysed by ribonuclease H / adenosylcobalamin/alpha-ribazole phosphatase: NWFMUON74_50020.
Step 8: Adenosine-GDP-cobinamide + alpha-Ribazole => Cobamide coenzyme. Cobamide coenzyme + GMP <=> Adenosine-GDP-cobinamide + alpha-Ribazole (R05223, EC 2.7.8.26). Catalysed by adenosylcobinamide-GDP ribazoletransferase: cobS (NWFMUON74_49300).

Further reactions:
- Cobalt-sirohydrochlorin => Cobalt-factor III. Cobalt-sirohydrochlorin + S-Adenosyl-L-methionine <=> Cobalt-factor III + S-Adenosyl-L-homocysteine (R05808, EC 2.1.1.151). Catalysed by precorrin-2 C20-methyltransferase / precorrin-3B C17-methyltransferase: NWFMUON74_32380.
- Cobalt-precorrin 4 => Cobalt-precorrin 5A. Cobalt-precorrin 4 + S-Adenosyl-L-methionine <=> Cobalt-precorrin 5A + S-Adenosyl-L-homocysteine (R05810, EC 2.1.1.271). Catalysed by precorrin-4/cobalt-precorrin-4 C11-methyltransferase: cobM.
- Cobalt-precorrin 5A => Cobalt-precorrin 5B. Cobalt-precorrin 5A + H2O <=> Cobalt-precorrin 5B + Acetaldehyde (R07772, EC 3.7.1.12). Catalysed by cobalt-precorrin 5A hydrolase: NWFMUON74_22400.
- Cobalt-precorrin 6 => Cobalt-dihydro-precorrin 6. Cobalt-precorrin 6 + NADH + H+ <=> Cobalt-dihydro-precorrin 6 + NAD+ (R05812, EC 1.3.1.106). Catalysed by precorrin-6A/cobalt-precorrin-6A reductase: NWFMUON74_32360.
- Cobalt-dihydro-precorrin 6 => Cobalt-precorrin 7. Cobalt-dihydro-precorrin 6 + S-Adenosyl-L-methionine <=> Cobalt-precorrin 7 + S-Adenosyl-L-homocysteine + CO2 (R07774, EC 2.1.1.196). Catalysed by precorrin-6B C5,15-methyltransferase / cobalt-precorrin-6B C5,C15-methyltransferase: NWFMUON74_32340.
- Cobalt-precorrin 7 => Cobalt-precorrin 8. Cobalt-precorrin 7 + S-Adenosyl-L-methionine <=> Cobalt-precorrin 8 + S-Adenosyl-L-homocysteine (R07775, EC 2.1.1.289). Catalysed by precorrin-6B C5,15-methyltransferase / cobalt-precorrin-6B C5,C15-methyltransferase: NWFMUON74_32340.
- Cobalt-precorrin 8 <=> Cobyrinate (R05814, EC 5.4.99.60). Catalysed by precorrin-8X/cobalt-precorrin-8 methylmutase: cobH.
- Cobyrinate => Cob(II)yrinate a,c diamide. Cobyrinate + 2 L-Glutamine + 2 ATP + 2 H2O <=> Cob(II)yrinate a,c diamide + 2 L-Glutamate + 2 ADP + 2 Orthophosphate (R05815, EC 6.3.5.11). Catalysed by cobyrinic acid a,c-diamide synthase: cobB_2.
- Glycine => 5-Aminolevulinate. Succinyl-CoA + Glycine <=> 5-Aminolevulinate + CoA + CO2 (R00830, EC 2.3.1.37). Catalysed by 5-aminolevulinate synthase: hemA_1 (NWFMUON74_37010).
- Cob(I)yrinate a,c diamide => Adenosyl cobyrinate a,c diamide. Cob(I)yrinate a,c diamide + ATP <=> Adenosyl cobyrinate a,c diamide + Triphosphate (R05220, EC 2.5.1.17). Catalysed by cob(I)alamin adenosyltransferase: NWFMUON74_59530; cob(I)alamin adenosyltransferase: cobO.
- Uroporphyrinogen I => Coproporphyrinogen I. Uroporphyrinogen I <=> Coproporphyrinogen I + 4 CO2 (R04972, EC 4.1.1.37). Catalysed by uroporphyrinogen decarboxylase: hemE.
- Protoporphyrin => Magnesium protoporphyrin. ATP + Protoporphyrin + Magnesium cation + H2O <=> ADP + Orthophosphate + Magnesium protoporphyrin + 2 H+ (R03877, EC 6.6.1.1). Catalysed by magnesium chelatase subunit D: NWFMUON74_22360; magnesium chelatase subunit I: chlI (NWFMUON74_49130).
- Fe2+ => Fe3+. Oxygen + 4 Fe2+ + 4 H+ <=> 4 Fe3+ + 2 H2O (R00078, EC 1.16.3.1). Catalysed by bacterioferritin: bfr (NWFMUON74_45210); bacterioferritin B: bfrB (NWFMUON74_00790), NWFMUON74_00800.
- Biliverdin => Bilirubin. Bilirubin + Oxidised coenzyme F420-(gamma-Glu)n <=> Biliverdin + Reduced coenzyme F420-(gamma-Glu)n (R12481, EC 1.3.98.-). Catalysed by F420H(2)-dependent biliverdin reductase: NWFMUON74_32320, NWFMUON74_68850.
- Heme => Heme O. Heme + H2O + trans,trans-Farnesyl diphosphate <=> Heme O + Diphosphate (R07411, EC 2.5.1.141). Catalysed by heme o synthase: ctaB (NWFMUON74_41520).
- Heme O => Heme A. Heme O + H2O + 2 Acceptor <=> Heme A + 2 Reduced acceptor (R07412, EC 1.17.99.9). Catalysed by heme a synthase: NWFMUON74_41410.
- Heme => Biliverdin + Fe2+. Heme + 6 Reduced ferredoxin + 3 Oxygen + 6 H+ <=> Biliverdin + Fe2+ + CO + 6 Oxidized ferredoxin + 3 H2O (R11579, EC 1.14.15.20). Catalysed by heme oxygenase (biliverdin-producing, ferredoxin): NWFMUON74_42590.
- Cob(I)alamin => Cobamide coenzyme. ATP + Cob(I)alamin <=> Triphosphate + Cobamide coenzyme (R01492, EC 2.5.1.17). Catalysed by cob(I)alamin adenosyltransferase: NWFMUON74_59530; cob(I)alamin adenosyltransferase: cobO.
- Cobinamide => Adenosyl cobinamide. ATP + Cobinamide <=> Triphosphate + Adenosyl cobinamide (R07268, EC 2.5.1.17). Catalysed by cob(I)alamin adenosyltransferase: NWFMUON74_59530; cob(I)alamin adenosyltransferase: cobO.

Modules complete in this genome:
- Siroheme biosynthesis, glutamyl-tRNA => siroheme (M00846)
- Heme biosynthesis, bacteria, glutamyl-tRNA => coproporphyrin III => heme (M00926)
